# Multi-process regulation > phosphatidylinositol and inositol phosphate system > biosynthesis > inositol phosphate kinase activities > inositol pentakisphosphate kinase (IPK1)

Organism: Ananas comosus
Source: MapMan bin assignment (PLAZA 5.0)

Genes assigned to this bin (2):
- LOC109716706 (inositol-pentakisphosphate 2-kinase IPK1)
- Aco012778

Identifier: 27.5.1.5.1
Parent bin: Multi-process regulation > phosphatidylinositol and inositol phosphate system > biosynthesis > inositol phosphate kinase activities
